# Amino acid metabolism > degradation > lysine > bifunctional lysine ketoglutarate reductase and saccharopine dehydrogenase

Organism: Brassica rapa
Source: MapMan bin assignment (PLAZA 5.0)

Genes assigned to this bin (3):
- BraA03t15222Z
- BraA01t00484Z
- BraA03t15221Z

Identifier: 4.2.4.1
Parent bin: Amino acid metabolism > degradation > lysine
